Ubiquinone and other terpenoid-quinone biosynthesis - Manduca sexta (tobacco hornworm)
KEGG pathway msex00130
Organism: Manduca sexta (tobacco hornworm) (Eukaryotes > Animals > Insects > Lepidoptera)
Projected from a reference pathway through KEGG orthologs, so not all of it need apply to this organism.
Class: Metabolism > Metabolism of cofactors and vitamins

Ubiquinone biosynthesis, eukaryotes, 4-hydroxybenzoate + polyprenyl-PP => ubiquinone (module M00128, complete in this genome):
(1) 4-Hydroxybenzoate + all-trans-Polyprenyl diphosphate => 4-Hydroxy-3-polyprenylbenzoate. all-trans-Polyprenyl diphosphate + 4-Hydroxybenzoate <=> 4-Hydroxy-3-polyprenylbenzoate + Diphosphate (R05000, EC 2.5.1.39). Catalysed by 4-hydroxybenzoate polyprenyltransferase: Coq2 (115451034).
(2) 4-Hydroxy-3-polyprenylbenzoate => 3,4-Dihydroxy-5-polyprenylbenzoate. 4-Hydroxy-3-polyprenylbenzoate + 2 Reduced [2Fe-2S] ferredoxin + Oxygen + 2 H+ <=> 3,4-Dihydroxy-5-polyprenylbenzoate + 2 Oxidized [2Fe-2S] ferredoxin + H2O (R08770, EC 1.14.15.45). Catalysed by 4-hydroxy-3-polyprenylbenzoate 5-hydroxylase / 2-methoxy-6-polyprenylphenol 4-hydroxylase: Coq6 (115444997).
(3) 3,4-Dihydroxy-5-polyprenylbenzoate => 3-Methoxy-4-hydroxy-5-polyprenylbenzoate. 3,4-Dihydroxy-5-polyprenylbenzoate + S-Adenosyl-L-methionine <=> 3-Methoxy-4-hydroxy-5-polyprenylbenzoate + S-Adenosyl-L-homocysteine (R08771, EC 2.1.1.114). Catalysed by polyprenyldihydroxybenzoate methyltransferase / 3-demethylubiquinol 3-O-methyltransferase: 115442662.
(4) 3-Methoxy-4-hydroxy-5-polyprenylbenzoate => 2-Polyprenyl-6-methoxyphenol. 3-Methoxy-4-hydroxy-5-polyprenylbenzoate <=> 2-Polyprenyl-6-methoxyphenol + CO2 (R08772, EC 4.1.1.130). Catalysed by 4-hydroxy-3-methoxy-5-polyprenylbenzoate decarboxylase: Coq4 (115441886).
(5) 2-Polyprenyl-6-methoxyphenol => 2-Methoxy-6-all-trans-polyprenyl-1,4-benzoquinol. 2-Polyprenyl-6-methoxyphenol + 2 Reduced [2Fe-2S] ferredoxin + Oxygen + 2 H+ <=> 2-Methoxy-6-all-trans-polyprenyl-1,4-benzoquinol + 2 Oxidized [2Fe-2S] ferredoxin + H2O (R13426, EC 1.14.15.46). Catalysed by 4-hydroxy-3-polyprenylbenzoate 5-hydroxylase / 2-methoxy-6-polyprenylphenol 4-hydroxylase: Coq6.
(6) 2-Methoxy-6-all-trans-polyprenyl-1,4-benzoquinol => 5-Methoxy-2-methyl-3-(all-trans-polyprenyl)benzene-1,4-diol. S-Adenosyl-L-methionine + 2-Methoxy-6-all-trans-polyprenyl-1,4-benzoquinol <=> S-Adenosyl-L-homocysteine + 5-Methoxy-2-methyl-3-(all-trans-polyprenyl)benzene-1,4-diol (R09737, EC 2.1.1.201). Catalysed by 2-methoxy-6-polyprenyl-1,4-benzoquinol methylase: Coq5 (115448924).
(7) 5-Methoxy-2-methyl-3-(all-trans-polyprenyl)benzene-1,4-diol <=> 2-Polyprenyl-3-methyl-6-methoxy-1,4-benzoquinone. Reaction R13456. No gene is listed for this step.
(8) 2-Polyprenyl-3-methyl-6-methoxy-1,4-benzoquinone => 2-Polyprenyl-3-methyl-5-hydroxy-6-methoxy-1,4-benzoquinone. 2-Polyprenyl-3-methyl-6-methoxy-1,4-benzoquinone + NADH + Oxygen <=> 2-Polyprenyl-3-methyl-5-hydroxy-6-methoxy-1,4-benzoquinone + NAD+ + H2O (R13408, EC 1.14.13.253). Catalysed by 3-demethoxyubiquinone 3-hydroxylase (NADH): Coq7 (115448859).
(9) 2-Polyprenyl-3-methyl-5-hydroxy-6-methoxy-1,4-benzoquinone <=> Ubiquinone. 2-Polyprenyl-3-methyl-5-hydroxy-6-methoxy-1,4-benzoquinone + S-Adenosyl-L-methionine <=> Ubiquinone + S-Adenosyl-L-homocysteine (R08781, EC 2.1.1.64). Catalysed by polyprenyldihydroxybenzoate methyltransferase / 3-demethylubiquinol 3-O-methyltransferase: 115442662.

Further reactions:
5-Methoxy-2-methyl-3-(all-trans-polyprenyl)benzene-1,4-diol => 3-Demethylubiquinol. 5-Methoxy-2-methyl-3-(all-trans-polyprenyl)benzene-1,4-diol + Reduced acceptor + Oxygen <=> 3-Demethylubiquinol + Acceptor + H2O (R12067, EC 1.14.99.60). Catalysed by 3-demethoxyubiquinol 3-hydroxylase: Coq7.
Phylloquinol => Vitamin K1 epoxide. Gla protein + Vitamin K1 epoxide + H2O <=> Gla protein precursor + Phylloquinol + CO2 + Oxygen (R05144, EC 4.1.1.90). Catalysed by vitamin K-dependent gamma-carboxylase: 115455214, 115452079.
Vitamin K1 epoxide => Phylloquinone. Phylloquinone + Oxidized dithiothreitol + H2O <=> Vitamin K1 epoxide + Dithiothreitol (R03511, EC 1.17.4.4). Catalysed by vitamin-K-epoxide reductase (warfarin-sensitive): Vkor (115456116).
Links 2-Polyprenyl-3-methyl-6-methoxy-1,4-benzoquinone and 2-Polyprenyl-3-methyl-5-hydroxy-6-methoxy-1,4-benzoquinone. 2-Polyprenyl-3-methyl-6-methoxy-1,4-benzoquinone + Reduced acceptor + Oxygen <=> 2-Polyprenyl-3-methyl-5-hydroxy-6-methoxy-1,4-benzoquinone + Acceptor + H2O (R08775, EC 1.14.13.-). Catalysed by 3-demethoxyubiquinol 3-hydroxylase: Coq7.
Menaquinol => 2,3-Epoxymenaquinone. 2,3-Epoxymenaquinone + Gla protein + H2O <=> Menaquinol + Gla protein precursor + CO2 + Oxygen (R09991, EC 4.1.1.90). Catalysed by vitamin K-dependent gamma-carboxylase: 115455214, 115452079.
2,3-Epoxymenaquinone => Menaquinone. 2,3-Epoxymenaquinone + Dithiothreitol <=> Menaquinone + Oxidized dithiothreitol + H2O (R09992, EC 1.17.4.4). Catalysed by vitamin-K-epoxide reductase (warfarin-sensitive): Vkor.
L-Tyrosine => 3-(4-Hydroxyphenyl)pyruvate. L-Tyrosine + 2-Oxoglutarate <=> 3-(4-Hydroxyphenyl)pyruvate + L-Glutamate (R00734, EC 2.6.1.5). Catalysed by tyrosine aminotransferase: 115451923, 115451927.
3-(4-Hydroxyphenyl)pyruvate => Homogentisate. 3-(4-Hydroxyphenyl)pyruvate + Oxygen <=> Homogentisate + CO2 (R02521, EC 1.13.11.27). Catalysed by 4-hydroxyphenylpyruvate dioxygenase: 115440025, 115456378.
4-Coumarate => p-Coumaroyl-CoA. ATP + 4-Coumarate + CoA <=> AMP + Diphosphate + p-Coumaroyl-CoA (R01616, EC 6.2.1.12). Catalysed by 4-coumarate--CoA ligase: 115454264, 115447472, 115452267, 115452336.
2-Hexaprenyl-3-methyl-5-hydroxy-6-methoxy-1,4-benzoquinone => Ubiquinone. 2-Hexaprenyl-3-methyl-5-hydroxy-6-methoxy-1,4-benzoquinone + S-Adenosyl-L-methionine <=> Ubiquinone-6 + S-Adenosyl-L-homocysteine (R02175, EC 2.1.1.64). Catalysed by polyprenyldihydroxybenzoate methyltransferase / 3-demethylubiquinol 3-O-methyltransferase: 115442662.
S-Adenosyl-L-methionine + 3-Demethylubiquinone-9 <=> S-Adenosyl-L-homocysteine + Ubiquinone-9 (R07235, EC 2.1.1.64). Catalysed by polyprenyldihydroxybenzoate methyltransferase / 3-demethylubiquinol 3-O-methyltransferase: 115442662.
2-Polyprenyl-6-methoxyphenol + Oxygen <=> 2-Polyprenyl-6-methoxy-1,4-benzoquinone + H2O (R08773, EC 1.14.13.-). Catalysed by 4-hydroxy-3-polyprenylbenzoate 5-hydroxylase / 2-methoxy-6-polyprenylphenol 4-hydroxylase: Coq6.
2-Polyprenyl-6-methoxy-1,4-benzoquinone + S-Adenosyl-L-methionine <=> 2-Polyprenyl-3-methyl-6-methoxy-1,4-benzoquinone + S-Adenosyl-L-homocysteine (R08774). Catalysed by 2-methoxy-6-polyprenyl-1,4-benzoquinol methylase: Coq5.

Modules complete in this genome:
Ubiquinone biosynthesis, eukaryotes, 4-hydroxybenzoate + polyprenyl-PP => ubiquinone (M00128)
